Organism: Trochodendron aralioides
Source: MapMan bin assignment (PLAZA 5.0)

Subgroup 1 (2):
TAR623G1045, TAR622G0998

Subgroup 2 (1):
TAR365G0588

Chaperone (3):
TAR369G1041, TAR623G0620, TAR628G0822

Co-chaperone (2):
TAR381G1315, TAR628G0377

Diphthine methyl ester synthase (1):
TAR628G0140

Synthetase (1):
TAR362G0145

Diphthine amidation accessory (1):
TAR622G1114

MapMan bin: Protein biosynthesis > translation elongation > eEF2 mRNA-translocation factor activity > regulatory eEF2 diphthamide-modification
Identifier: 17.5.2.2
Parent bin: Protein biosynthesis > translation elongation > eEF2 mRNA-translocation factor activity
Child terms with annotated genes: Protein biosynthesis > translation elongation > eEF2 mRNA-translocation factor activity > regulatory eEF2 diphthamide-modification > diphthamide biosynthesis protein (DPH1) (2); Protein biosynthesis > translation elongation > eEF2 mRNA-translocation factor activity > regulatory eEF2 diphthamide-modification > diphthamide biosynthesis protein (DPH2) (1); Protein biosynthesis > translation elongation > eEF2 mRNA-translocation factor activity > regulatory eEF2 diphthamide-modification > diphthamide biosynthesis chaperone (DPH3) (3); Protein biosynthesis > translation elongation > eEF2 mRNA-translocation factor activity > regulatory eEF2 diphthamide-modification > diphthamide biosynthesis co-chaperone (DPH4) (2); Protein biosynthesis > translation elongation > eEF2 mRNA-translocation factor activity > regulatory eEF2 diphthamide-modification > diphthine methyl ester synthase (DPH5) (1); Protein biosynthesis > translation elongation > eEF2 mRNA-translocation factor activity > regulatory eEF2 diphthamide-modification > diphthamide synthetase (DPH6) (1); Protein biosynthesis > translation elongation > eEF2 mRNA-translocation factor activity > regulatory eEF2 diphthamide-modification > diphthine amidation accessory protein (DPH7) (1)
